Prephenate biosynthesis in Paucidesulfovibrio gracilis DSM 16080

Class: Metabolic intermediate biosynthesis. Proteins placed by automatic annotation (unreviewed entries).

Sub-pathway: prephenate from chorismate
Step 1 of 1: chorismate mutase (EC 5.4.99.5); prephenate dehydratase (EC 4.2.1.51). Genes: SAMN02745704_00244 (A0A1T4W3Y4)
  chorismate = prephenate [RHEA:13897]
  prephenate + H(+) = 3-phenylpyruvate + CO2 + H2O [RHEA:21648]
